Organism: Calamus simplicifolius
Source: MapMan bin assignment (PLAZA 5.0)

Genes assigned to this bin (2):
- CALSI_Maker00019791
- CALSI_Maker00019834

MapMan bin: Photosynthesis > photophosphorylation > chlororespiration > NADH dehydrogenase-like (NDH) complex > assembly and maintenance > assembly factor (CRR1)
Identifier: 1.1.8.1.6.3
Parent bin: Photosynthesis > photophosphorylation > chlororespiration > NADH dehydrogenase-like (NDH) complex > assembly and maintenance
